CDH3
Organism: Gallus gallus

Ligands in cell-cell communication lists:
CDH3: listed by ConnectomeDB2025; inferred from the human pair; PMID 28045038